# External stimuli response > symbiont > arbuscule branching

Organism: Carica papaya
Source: MapMan bin assignment (PLAZA 5.0)

External stimuli response > symbiont > arbuscule branching > GRAS transcription factor (RAM1) (1):
Cpa.g.sc70.116

External stimuli response > symbiont > arbuscule branching > RAM1-dependent transcription factor (WRI5) (2):
Cpa.g.c28586.3, Cpa.g.sc14.38

External stimuli response > symbiont > arbuscule branching > transcription factor (RAD1) (2):
Cpa.g.sc34.30, Cpa.g.sc70.116

External stimuli response > symbiont > arbuscule branching > transcription factor (MIG1) (1):
Cpa.g.sc9.72

Identifier: 26.10.2
Parent bin: External stimuli response > symbiont
Child terms with annotated genes: External stimuli response > symbiont > arbuscule branching > GRAS transcription factor (RAM1) (1); External stimuli response > symbiont > arbuscule branching > RAM1-dependent transcription factor (WRI5) (2); External stimuli response > symbiont > arbuscule branching > transcription factor (RAD1) (2); External stimuli response > symbiont > arbuscule branching > transcription factor (MIG1) (1)
